Kdm6b
Organism: Rattus norvegicus (translated from human by orthology)
Modification: phosphorylation
Evidence: text mining, prediction, high-throughput screens or automatic expansion of pathway diagrams; not curated as such by hand; the effect may be indirect

Proteins and sites reported downstream:
- Rb1: Ser803 [REACH; PMID 27514027]